Carbohydrates and related molecules in Spiroplasma apis B31
Subsystem of EMBL GEMs Spiroplasma apis B31, a genome-scale metabolic model of Spiroplasma apis B31. It holds 5 reactions and 2 genes.
The model file names no subsystems; reactions are grouped by the subsystem or pathway that their identifiers have in BiGG, VMH, KEGG or MetaCyc, so a group may be only a fragment of its pathway.

- L-Arabinose + H+ + NADPH <-> NADP+ + L Arabinitol in the cytosol. Arabinose reductase (EC 1.1.1.2, 1.1.1.21), encoded by WP_023789639.1.
- H2O + Cellobiose -> 2 D-Glucose in the extracellular space. Beta glucosidase  cellobiose (EC 3.2.1.21, 3.2.1.74), encoded by WP_023789209.1.
- H2O + Alpha Methyl D glucoside -> D-Glucose + Methanol in the extracellular space. Beta glucosidase  methyl alpha D glucoside (EC 3.2.1.21), encoded by WP_023789209.1.
- H2O + Beta Methylglucoside -> D-Glucose + Methanol in the extracellular space. Beta glucosidase (EC 3.2.1.21), encoded by WP_023789209.1.
- H2O + Salicin 6-phosphate -> D-Glucose 6-phosphate + 2 Hydroxymethyl phenol in the cytosol. Salicin 6 phosphate glucohydrolase (EC 3.2.1.86), encoded by WP_023789209.1.